Pathway: Selenocompound metabolism - Knoellia sp. S7-12
KEGG pathway kno00450
Organism: Knoellia sp. S7-12 (Prokaryotes > Bacteria > Actinomycetota > Knoellia)
Genes are placed on KEGG's reference pathway by orthology. The organism may not use every step.
Only part of this genome's gene assignments is listed here.
Class: Metabolism > Metabolism of other amino acids

[Reactions]
* Selenate => Adenylyl selenate. ATP + Selenate <=> Diphosphate + Adenylyl selenate (R04929, EC 2.7.7.4). Catalysed by sulfate adenylyltransferase subunit 2: cysD (V6K52_11500).
* L-Selenocysteine => L-Selenocystathionine. O-Phosphorylhomoserine + L-Selenocysteine <=> L-Selenocystathionine + Orthophosphate (R04944, EC 2.5.1.48). Catalysed by cystathionine gamma-synthase: V6K52_15770.
* Selenohomocysteine => L-Selenomethionine. Selenohomocysteine + 5-Methyltetrahydropteroyltri-L-glutamate <=> L-Selenomethionine + Tetrahydropteroyltri-L-glutamate (R09365, EC 2.1.1.13). Catalysed by 5-methyltetrahydrofolate--homocysteine methyltransferase: metH (V6K52_10310).
* L-Selenomethionine => Selenomethionyl-tRNA(Met). ATP + L-Selenomethionine + tRNA(Met) <=> AMP + Diphosphate + Selenomethionyl-tRNA(Met) (R04773, EC 6.1.1.10). Catalysed by methionyl-tRNA synthetase: metG (V6K52_16025).
* L-Selenocysteine => L-Selenocystathionine. O-Succinyl-L-homoserine + L-Selenocysteine <=> L-Selenocystathionine + Succinate (R04946, EC 2.5.1.48). Catalysed by cystathionine gamma-synthase: V6K52_15770.
